Organism: Marinobacter segnicrescens. Proteins placed by automatic annotation (unreviewed entries).

Sub-pathway: FMN from riboflavin (ATP route)
Step 1 of 1: riboflavin kinase (EC 2.7.1.26); FAD synthase (EC 2.7.7.2). Genes: SAMN04487962_12011 (A0A1I0GTJ5)
  riboflavin + ATP = FMN + ADP + H(+) [RHEA:14357]
  FMN + ATP + H(+) = FAD + diphosphate [RHEA:17237]

Pathway: FMN biosynthesis (cofactor biosynthesis) in Marinobacter segnicrescens.
